One subsystem of phaeogem Chordaria linearis, a genome-scale metabolic model of Chordaria linearis: 14 reactions and 20 genes.

1. RXN-17850
   an N-terminal-L-methionyl-L-asparaginyl-[protein] + acetyl-CoA -> an N-terminal-Nα-acetyl-L-methionyl-L-asparaginyl-[protein] + CoA + H+  (cytosol)
   Genes: C_linearis_contig18_4333_1

2. RXN-17892
   an N-terminal-Nα-acetyl-L-methionyl-L-asparaginyl-[protein] + H2O -> an N-terminal L-asparaginyl-[protein] + N-acetyl-L-methionine  (cytosol)
   Genes: C_linearis_contig76_15234_1

3. RXN-17849
   an N-terminal L-asparaginyl-[protein] + H2O -> an N-terminal L-aspartyl-[protein] + ammonium  (cytosol)
   Genes: C_linearis_contig8_15578_1

4. RXN-17889
   an L-arginyl-[tRNAArg] + an N-terminal L-aspartyl-[protein] -> a tRNAArg + an N-terminal L-arginiyl-L-aspartyl-[protein] + H+  (cytosol)
   Genes: C_linearis_contig23_5872_1

5. RXN-17851
   an N-terminal-L-methionyl-L-glutaminyl-[protein] + acetyl-CoA -> an N-terminal Nα-acetyl-L-methionyl-L-glutaminyl-[protein] + CoA + H+  (cytosol)
   Genes: C_linearis_contig18_4333_1

6. RXN-17893
   an N-terminal Nα-acetyl-L-methionyl-L-glutaminyl-[protein] + H2O -> an N-terminal L-glutaminyl-[protein] + N-acetyl-L-methionine  (cytosol)
   Genes: C_linearis_contig76_15234_1

7. RXN-17879
   an N-terminal L-glutaminyl-[protein] + H2O -> an N-terminal L-glutamyl-[protein] + ammonium  (cytosol)
   Genes: (C_linearis_contig29_7358_1) or (C_linearis_contig19_4487_1)

8. RXN-17888
   an L-arginyl-[tRNAArg] + an N-terminal L-glutamyl-[protein] -> a tRNAArg + an N-terminal L-arginiyl-L-glutamyl-[protein] + H+  (cytosol)
   Genes: C_linearis_contig23_5872_1

9. RXN-17874
   an N-terminal-L-methionyl-L-cysteinyl-[protein] + H2O -> an N-terminal L-cysteinyl-[protein] + L-methionine  (cytosol)
   Genes: (C_linearis_contig52_12142_1) or (C_linearis_contig30_8145_1 and C_linearis_contig30_8146_1) or (C_linearis_contig3_7913_1) or (C_linearis_contig85_16154_1) or (C_linearis_contig13_2206_1) or (C_linearis_contig1_64_1) or (C_linearis_contig3_7984_1) or (C_linearis_contig31_8372_1) or (C_linearis_contig27_6989_1) or (C_linearis_contig30_8146_1) or (C_linearis_contig30_8145_1) or (C_linearis_contig4_10008_1) or (C_linearis_contig39_9606_1) or (C_linearis_contig31_8372_1 and C_linearis_contig1_194_1) or (C_linearis_contig22_5762_1)

10. RXN-17881
   an N-terminal L-cysteinyl-[protein] + hydrogen peroxide -> an N-terminal 3-sulfeno-L-alanyl-[protein] + H2O  (cytosol)

11. RXN-17882
   an N-terminal 3-sulfeno-L-alanyl-[protein] + hydrogen peroxide -> an N-terminal 3-sulfino-L-alanyl-[protein] + H2O  (cytosol)

12. RXN-17883
   an N-terminal 3-sulfino-L-alanyl-[protein] + hydrogen peroxide -> an N-terminal 3-sulfo-L-alanyl-[protein] + H2O + H+  (cytosol)

13. RXN-17891
   an L-arginyl-[tRNAArg] + an N-terminal 3-sulfo-L-alanyl-[protein] -> a tRNAArg + an N-terminal L-arginiyl-3-sulfo-L-alanyl-[protein] + H+  (cytosol)
   Genes: C_linearis_contig23_5872_1

14. RXN-17890
   an L-arginyl-[tRNAArg] + an N-terminal 3-sulfino-L-alanyl-[protein] -> a tRNAArg + an N-terminal L-arginiyl-3-sulfino-L-alanyl-[protein] + H+  (cytosol)
   Genes: C_linearis_contig23_5872_1

Genes: C_linearis_contig8_15578_1, C_linearis_contig18_4333_1, C_linearis_contig52_12142_1, C_linearis_contig30_8145_1, C_linearis_contig30_8146_1, C_linearis_contig3_7913_1, C_linearis_contig85_16154_1, C_linearis_contig13_2206_1, C_linearis_contig1_64_1, C_linearis_contig3_7984_1, C_linearis_contig31_8372_1, C_linearis_contig27_6989_1, C_linearis_contig4_10008_1, C_linearis_contig39_9606_1, C_linearis_contig1_194_1, C_linearis_contig22_5762_1, C_linearis_contig29_7358_1, C_linearis_contig19_4487_1, C_linearis_contig23_5872_1, C_linearis_contig76_15234_1

Subsystem: Arg/N-end rule pathway (eukaryotic)